Phytoene biosynthesis in Nocardia yunnanensis

Class: Carotenoid biosynthesis. Proteins placed by automatic annotation (unreviewed entries).

Other members. Genes: D7D52_18900 (A0A386ZDL8)
